Organism: Alkanindiges illinoisensis. Proteins placed by automatic annotation (unreviewed entries).

Sub-pathway: N(2)-acetyl-L-ornithine from L-glutamate
Step 1 of 4: amino-acid N-acetyltransferase (EC 2.3.1.1). Genes: argA (E2B99_09730, A0A4Y7XBF2)
  L-glutamate + acetyl-CoA = N-acetyl-L-glutamate + CoA + H(+) [RHEA:24292]
Step 1 of 4: amino-acid N-acetyltransferase (EC 2.3.1.1); glutamate N-acetyltransferase (EC 2.3.1.35). Genes: argJ (E2B99_11415, A0A4Y7X9L0)
  L-glutamate + acetyl-CoA = N-acetyl-L-glutamate + CoA + H(+) [RHEA:24292]
  N(2)-acetyl-L-ornithine + L-glutamate = N-acetyl-L-glutamate + L-ornithine [RHEA:15349]
Step 2 of 4: acetylglutamate kinase (EC 2.7.2.8). Genes: argB (E2B99_01925, A0A4Y7XF48)
  N-acetyl-L-glutamate + ATP = N-acetyl-L-glutamyl 5-phosphate + ADP [RHEA:14629]
Step 3 of 4: N-acetyl-gamma-glutamyl-phosphate reductase (EC 1.2.1.38). Genes: argC (E2B99_01660, A0A4Y7XFU7)
  N-acetyl-L-glutamate 5-semialdehyde + phosphate + NADP(+) = N-acetyl-L-glutamyl 5-phosphate + NADPH + H(+) [RHEA:21588]
Step 4 of 4: acetylornithine transaminase (EC 2.6.1.11). Genes: argD (E2B99_00520, A0A4Y7XGD7)
  N(2)-acetyl-L-ornithine + 2-oxoglutarate = N-acetyl-L-glutamate 5-semialdehyde + L-glutamate [RHEA:18049]

Sub-pathway: carbamoyl phosphate from bicarbonate
Step 1 of 1: carbamoyl-phosphate synthase (glutamine-hydrolyzing) (EC 6.3.5.5). Genes: carA (E2B99_09955, A0A4Y7XAS5)
  hydrogencarbonate + L-glutamine + 2 ATP + H2O = carbamoyl phosphate + L-glutamate + 2 ADP + phosphate + 2 H(+) [RHEA:18633]
  L-glutamine + H2O = L-glutamate + NH4(+) [RHEA:15889]
Step 1 of 1: carbamoyl-phosphate synthase (glutamine-hydrolyzing) (EC 6.3.5.5); carbamoyl-phosphate synthase (ammonia) (EC 6.3.4.16). Genes: carB (E2B99_09950, A0A4Y7XC98)
  hydrogencarbonate + L-glutamine + 2 ATP + H2O = carbamoyl phosphate + L-glutamate + 2 ADP + phosphate + 2 H(+) [RHEA:18633]
  hydrogencarbonate + NH4(+) + 2 ATP = carbamoyl phosphate + 2 ADP + phosphate + 2 H(+) [RHEA:18029]

Sub-pathway: L-arginine from L-ornithine and carbamoyl phosphate
Step 2 of 3: argininosuccinate synthase (EC 6.3.4.5). Genes: argG (E2B99_13905, A0A4Y7X910)
  L-citrulline + L-aspartate + ATP = 2-(N(omega)-L-arginino)succinate + AMP + diphosphate + H(+) [RHEA:10932]
Step 3 of 3: argininosuccinate lyase (EC 4.3.2.1). Genes: argH (E2B99_05855, A0A4Y7XCZ7)
  2-(N(omega)-L-arginino)succinate = fumarate + L-arginine [RHEA:24020]

Pathway: L-arginine biosynthesis (amino-acid biosynthesis) in Alkanindiges illinoisensis.
